Urea degradation in Streptomyces griseoloalbus

Class: Nitrogen metabolism. Proteins placed by automatic annotation (unreviewed entries).

Sub-pathway: CO(2) and NH(3) from urea (urease route)
Step 1 of 1: urease (EC 3.5.1.5). Genes: ureB (FHS32_002171, A0A7W8BL45), ureA (FHS32_002172, A0A7W8BL79), ureC (FHS32_002170, A0A7W8BMQ2)
  urea + 2 H2O + H(+) = hydrogencarbonate + 2 NH4(+) [RHEA:20557]
